A KEGG organism pathway
Organism: Spirosoma pollinicola (Prokaryotes > Bacteria > Bacteroidota > Spirosoma)
The steps and any description are KEGG's general ones. This genome's genes are matched to them by orthology.

## Genes
CWM47_00195: DNA polymerase III subunit epsilon [K02342; EC 2.7.7.7]
CWM47_27530: DNA polymerase III subunit epsilon [K02342; EC 2.7.7.7]
CWM47_29460: DNA polymerase III subunit epsilon [K02342; EC 2.7.7.7]
CWM47_22630: DNA polymerase III subunit alpha [K02337; EC 2.7.7.7]
CWM47_24770: DNA polymerase III subunit gamma/tau [K02343; EC 2.7.7.7]
holB (CWM47_27015): DNA polymerase III subunit delta' [K02341; EC 2.7.7.7]
holA (CWM47_36965): DNA polymerase III subunit delta [K02340; EC 2.7.7.7]
dnaN (CWM47_26615): DNA polymerase III subunit beta [K02338; EC 2.7.7.7]
dnaB (CWM47_13885): replicative DNA helicase [K02314; EC 5.6.2.3]
CWM47_27370: DNA primase [K02316; EC 2.7.7.101]
CWM47_21670: hypothetical protein [K03111]
CWM47_27325: single-stranded DNA-binding protein [K03111]
CWM47_34305: hypothetical protein [K03111]
CWM47_07580: ribonuclease H [K03469; EC 3.1.26.4]
CWM47_26745: ribonuclease HII [K03470; EC 3.1.26.4]
CWM47_07670: DNA ligase (NAD(+)) LigA [K01972; EC 6.5.1.2]

Name of this pathway: DNA replication - Spirosoma pollinicola
KEGG pathway spir03030
Class: Genetic Information Processing > Replication and repair

A complex network of interacting proteins and enzymes is required for DNA replication. Generally, DNA replication follows a multistep enzymatic pathway. At the DNA replication fork, a DNA helicase (DnaB or MCM complex) precedes the DNA synthetic machinery and unwinds the duplex parental DNA in cooperation with the SSB or RPA. On the leading strand, replication occurs continuously in a 5 to 3 direction, whereas on the lagging strand, DNA replication occurs discontinuously by synthesis and joining of short Okazaki fragments. In prokaryotes, the leading strand replication apparatus consists of a DNA polymerase (pol III core), a sliding clamp (beta), and a clamp loader (gamma delta complex). The DNA primase (DnaG) is needed to form RNA primers. Normally, during replication of the lagging-strand DNA template, an RNA primer is removed either by an RNase H or by the 5 to 3 exonuclease activity of DNA pol I, and the DNA ligase joins the Okazaki fragments. In eukaryotes, three DNA polymerases (alpha, delta, and epsilon) have been identified. DNA primase forms a permanent complex with DNA polymerase alpha. PCNA and RFC function as a clamp and a clamp loader. FEN 1 and RNase H1 remove the RNA from the Okazaki fragments and DNA ligase I joins the DNA.
